Isopentenyl diphosphate biosynthesis via DXP pathway in Thermomonospora curvata DSM 43183

Class: Isoprenoid biosynthesis. Proteins placed by automatic annotation (unreviewed entries).

Sub-pathway: isopentenyl diphosphate from 1-deoxy-D-xylulose 5-phosphate
Step 1 of 6: 1-deoxy-D-xylulose-5-phosphate reductoisomerase (EC 1.1.1.267). Genes: dxr (Tcur_3372, D1AAJ7)
  2-C-methyl-D-erythritol 4-phosphate + NADP(+) = 1-deoxy-D-xylulose 5-phosphate + NADPH + H(+) [RHEA:13717]
Step 2 of 6: 2-C-methyl-D-erythritol 4-phosphate cytidylyltransferase (EC 2.7.7.60). Genes: ispD (Tcur_4111, D1AF95)
  2-C-methyl-D-erythritol 4-phosphate + CTP + H(+) = 4-CDP-2-C-methyl-D-erythritol + diphosphate [RHEA:13429]
Step 3 of 6: 4-(cytidine 5'-diphospho)-2-C-methyl-D-erythritol kinase (EC 2.7.1.148). Genes: ispE (Tcur_0987, D1A7I4)
  4-CDP-2-C-methyl-D-erythritol + ATP = 4-CDP-2-C-methyl-D-erythritol 2-phosphate + ADP + H(+) [RHEA:18437]
Step 4 of 6: 2-C-methyl-D-erythritol 2,4-cyclodiphosphate synthase (EC 4.6.1.12). Genes: ispF (Tcur_0704, D1A5D7)
  4-CDP-2-C-methyl-D-erythritol 2-phosphate = 2-C-methyl-D-erythritol 2,4-cyclic diphosphate + CMP [RHEA:23864]
Step 5 of 6: (E)-4-hydroxy-3-methylbut-2-enyl-diphosphate synthase (flavodoxin) (EC 1.17.7.3). Genes: ispG (Tcur_3370, D1AAJ5)
  (2E)-4-hydroxy-3-methylbut-2-enyl diphosphate + oxidized [flavodoxin] + H2O + 2 H(+) = 2-C-methyl-D-erythritol 2,4-cyclic diphosphate + reduced [flavodoxin] [RHEA:43604]
Step 6 of 6: 4-hydroxy-3-methylbut-2-enyl diphosphate reductase (EC 1.17.7.4). Genes: ispH (Tcur_1091, D1A8I1)
  isopentenyl diphosphate + 2 oxidized [2Fe-2S]-[ferredoxin] + H2O = (2E)-4-hydroxy-3-methylbut-2-enyl diphosphate + 2 reduced [2Fe-2S]-[ferredoxin] + 2 H(+) [RHEA:24488]
  dimethylallyl diphosphate + 2 oxidized [2Fe-2S]-[ferredoxin] + H2O = (2E)-4-hydroxy-3-methylbut-2-enyl diphosphate + 2 reduced [2Fe-2S]-[ferredoxin] + 2 H(+) [RHEA:24825]
